Organism: Radiobacillus deserti. Proteins placed by automatic annotation (unreviewed entries).

Member: tRNA (guanine(46)-N(7))-methyltransferase (EC 2.1.1.33). Genes: trmB (FN924_12365, A0A516KHQ3)
  guanosine(46) in tRNA + S-adenosyl-L-methionine = N(7)-methylguanosine(46) in tRNA + S-adenosyl-L-homocysteine [RHEA:42708]

Pathway: N(7)-methylguanine-tRNA biosynthesis (trna modification) in Radiobacillus deserti.
